Heme A biosynthesis in Rhizobium freirei PRF 81

Class: Porphyrin-containing compound metabolism. Proteins placed by automatic annotation (unreviewed entries).

Sub-pathway: heme A from heme O
Step 1 of 1: heme a synthase (EC 1.17.99.9). Genes: ctaA (RHSP_17497, N6U6K0)
  Fe(II)-heme o + 2 A + H2O = Fe(II)-heme a + 2 AH2 [RHEA:63388]
